Pathway: Autophagy - animal - Manduca sexta (tobacco hornworm)
KEGG pathway msex04140
Organism: Manduca sexta (tobacco hornworm) (Eukaryotes > Animals > Insects > Lepidoptera)
Projected from a reference pathway through KEGG orthologs, so not all of it need apply to this organism.
Class: Cellular Processes > Transport and catabolism

Interactions and regulation (reference wiring, genes placed by orthology)
* The complex of 115452173 [IGF1R] + 115447806 [INS] group (115447806 [INS], 115447807 [INS], 115447808 [INS], 115447809 [INS], 115447810 [INS], 115447811 [INS], 115447813 [INS], 115447814 [INS], 115447816 [INS], 115447818 [INS], 115447819 [INS], 115456422 [INS], 115456431 [INS], 119189397 [INS], 115447817 [INS]) activates chico.
* The complex of 115452173 [IGF1R] + 115447806 [INS] group indirectly activates Ras85D/Ras64B/115447532 [MRAS].
* chico activates Pi3K92E/Pi3K21B.
* Pi3K92E/Pi3K21B activates Phosphatidylinositol-3,4,5-trisphosphate by phosphorylation.
* Phosphatidylinositol-3,4,5-trisphosphate activates Pdk1.
* Pdk1 activates Akt by phosphorylation.
* Akt inhibits the complex of gig + Tsc1 by phosphorylation.
* The complex of gig + Tsc1 inhibits Rheb/119192947 [RHEB].
* Rheb/119192947 [RHEB] activates the complex of raptor + mTor/TOR1 + Lst8.
* The complex of raptor + mTor/TOR1 + Lst8 activates Tap42 and S6k.
* The complex of raptor + mTor/TOR1 + Lst8 inhibits Atg1 and 119188316 [ATG13]/115446034 [ATG13] by phosphorylation.
* S6k indirectly inhibits chico.
* Tap42 activates mts.
* mts inhibits Atg1 by dephosphorylation.
* Atg1 activates 119189202 [ATG2]/115446910 [ATG2], Atg17, 119188316 [ATG13]/115446034 [ATG13], Atg6 and 115451291 [AMBRA1] by phosphorylation.
* Atg1 activates Atg14.
* 119188316 [ATG13]/115446034 [ATG13] activates Atg9/119192783 [ATG9], Atg14 and Tango5.
* 119188316 [ATG13]/115446034 [ATG13] binds Atg17.
* Atg17 activates Atg16.
* Tango5 activates Atg6.
* Atg6 activates 115444011 [NRBF2] and Pi3K59F.
* 115444011 [NRBF2] activates Pi3K59F.
* Pi3K59F activates 1-Phosphatidyl-D-myo-inositol by phosphorylation.
* Atg14 activates 115444011 [NRBF2].
* Atg14 binds Atg6.
* 119189202 [ATG2]/115446910 [ATG2] binds 115451455 [WIPI1_2]/115452366 [WDR45]/115446063 [WDR45].
* 115451455 [WIPI1_2]/115452366 [WDR45]/115446063 [WDR45] activates Atg16.
* 115451291 [AMBRA1] activates Atg6 by phosphorylation.
* 115451291 [AMBRA1] activates 115451152 [TRAF6]/119190168 [TRAF6].
* 115451152 [TRAF6]/119190168 [TRAF6] activates Atg1 by ubiquitination.
* Ras85D/Ras64B/115447532 [MRAS] indirectly activates Pdk1.
* Pten inhibits Phosphatidylinositol-3,4,5-trisphosphate by dephosphorylation.
* Dsor1 activates rl by phosphorylation.
* rl activates the complex of gig + Tsc1 by phosphorylation.
* Rab8/Rab39 binds GDP.
* Rab8/Rab39 binds GTP.
* Rab8/Rab39 activates 115449208 [SQSTM1]/115441676 [SQSTM1].
* 115453992 [HIF1A] indirectly activates BNIP3.
* BNIP3 inhibits Rheb/119192947 [RHEB].
* The complex of RagA-B + RagC-D activates the complex of raptor + mTor/TOR1 + Lst8.
* Lst8 binds mTor/TOR1.
* 119191242 [STK11]/119188506 [STK11]/115441083 [STK11] activates 119188334 [PRKAA]/115452518 [PRKAA] by phosphorylation.
* 119188334 [PRKAA]/115452518 [PRKAA] activates the complex of gig + Tsc1 by phosphorylation.
* 119188334 [PRKAA]/115452518 [PRKAA] inhibits raptor by phosphorylation.
* raptor binds mTor/TOR1.
* 115448919 [CAMKK2] activates 119188334 [PRKAA]/115452518 [PRKAA] by phosphorylation.
* Tak1 activates 119188334 [PRKAA]/115452518 [PRKAA] by phosphorylation.
* Pka-C1 group (Pka-C1, 115442624 [PKA], 115442625 [PKA], 115456253 [PKA], 115442626 [PKA]) inhibits 119188334 [PRKAA]/115452518 [PRKAA], Atg1, 119188316 [ATG13]/115446034 [ATG13] and Atg8/115448240 [MAP1LC] by phosphorylation.
* Itpr/119191593 [ITPR1]/119193661 [ITPR1] inhibits Atg6.
* Syx17 activates Atg14.
* 115454077 [SUPT20H] activates Atg9/119192783 [ATG9].
* Uvrag indirectly inhibits Atg14.
* Uvrag activates Atg6.
* Ire1 indirectly activates bsk.
* 115440484 [EIF2AK3] activates 119189923 [EIF2S1]/115448407 [EIF2S1] by phosphorylation.
* Gcn2/119189196 [EIF2AK4] activates 119189923 [EIF2S1]/115448407 [EIF2S1] by phosphorylation.
* 119191772 [HMGB1]/115446652 [HMGB1] activates Atg6.
* Vps15 activates Pi3K59F.
* 115449517 [MTMR3_4] inhibits 1-Phosphatidyl-1D-myo-inositol 3-phosphate by dephosphorylation.
* 1-Phosphatidyl-1D-myo-inositol 3-phosphate activates 115451455 [WIPI1_2]/115452366 [WDR45]/115446063 [WDR45].
* Atg7 activates Atg12 and Atg8/115448240 [MAP1LC].
* Atg12 binds Atg5.
* Atg10 activates Atg12.
* Atg16 binds the complex of Atg5 + Atg12.
* 115442897 [RAB33B] activates Atg16.
* The complex of Atg12 + Atg5 + Atg16 activates Atg3/119192011 [ATG3]/119192839 [ATG3].
* The complex of Atg12 + Atg5 + Atg16 indirectly activates Atg8/115448240 [MAP1LC].
* Atg3/119192011 [ATG3]/119192839 [ATG3] activates Atg8/115448240 [MAP1LC].
* Atg4a/Atg4b activates Atg8/115448240 [MAP1LC].
* Phosphatidylethanolamine binds Atg8/115448240 [MAP1LC].
* Atg8/115448240 [MAP1LC] binds bchs/115449208 [SQSTM1]/115441676 [SQSTM1].
* bchs/115449208 [SQSTM1]/115441676 [SQSTM1] binds RpL40 group (RpL40, RpS27A, 115440119 [UBB_C], 115440127 [UBB_C]).
* Syx17 binds Snap29.
* Ykt6 binds Snap29.
* Snap29 binds Syx7.
* Atg8/115448240 [MAP1LC] binds 115446971 [EPG5], Plekhm1, Vps11 group (Vps11, Vps16A, dor, car, Vps39, lt), Bruce and 115448169 [GORASP].
* 115446971 [EPG5] binds Rab7.
* 115448169 [GORASP] binds Lamp1.
* Vps11 group binds Rab7.
* Plekhm1 binds Rab7.

Genes
* 115447806: bombyxin-related peptide A-like [K04526]
* 115447807: bombyxin-related peptide B-like [K04526]
* 115447808: bombyxin-related peptide B-like [K04526]
* 115447809: bombyxin-related peptide B-like [K04526]
* 115447810: bombyxin-related peptide B-like [K04526]
* 115447811: bombyxin-related peptide B-like [K04526]
* 115447813: bombyxin-related peptide B-like [K04526]
* 115447814: bombyxin-related peptide A [K04526]
* 115447816: bombyxin-related peptide A [K04526]
* 115447818: bombyxin-related peptide A-like [K04526]
* 115447819: bombyxin-related peptide A-like [K04526]
* 115456422: uncharacterized protein LOC115456422 isoform X2 [K04526]
* 115456431: insulin-related peptide 2 [K04526]
* 119189397: bombyxin-related peptide B-like [K04526]
* 115447817: bombyxin-related peptide A [K04526]
* 115452173: insulin-like growth factor 1 receptor [K05087; EC 2.7.10.1]
* chico (115441776): insulin receptor substrate 1 [K16172]
* Pi3K92E (115451258): phosphatidylinositol 4,5-bisphosphate 3-kinase catalytic subunit delta isoform [K00922; EC 2.7.1.153]
* Pi3K21B (115453059): phosphatidylinositol 3-kinase regulatory subunit gamma [K02649]
* Pdk1 (115451287): 3-phosphoinositide-dependent protein kinase 1 isoform X1 [K06276; EC 2.7.11.1]
* Akt (115446149): RAC serine/threonine-protein kinase [K04456; EC 2.7.11.1]
* Pten (115441808): phosphatidylinositol 3,4,5-trisphosphate 3-phosphatase and dual-specificity protein phosphatase PTEN isoform X3 [K01110; EC 3.1.3.16, 3.1.3.48, 3.1.3.67]
* Ras85D (115444766): GTPase HRas [K07827]
* 115447532: ras-related protein M-Ras isoform X1 [K07831]
* Ras64B (115444311): ras-like protein 2 [K07830]
* Dsor1 (115446913): dual specificity mitogen-activated protein kinase kinase dSOR1 isoform X1 [K04368; EC 2.7.12.2]
* rl (115442325): mitogen-activated protein kinase 1 [K04371; EC 2.7.11.24]
* 115453992: LOW QUALITY PROTEIN: hypoxia-inducible factor 1-alpha [K08268]
* gig (115448768): tuberin isoform X1 [K07207]
* Tsc1 (115453427): LOW QUALITY PROTEIN: hamartin [K07206]
* BNIP3 (115450080): BCL2/adenovirus E1B 19 kDa protein-interacting protein 3 isoform X1 [K15464]
* 119192947: GTP-binding protein Rheb homolog [K07208]
* Rheb (115444882): GTP-binding protein Rheb homolog [K07208]
* raptor (115448755): protein raptor homolog isoform X1 [K07204]
* mTor (115444377): serine/threonine-protein kinase mTOR [K07203; EC 2.7.11.1]
* TOR1 (115444378): serine/threonine-protein kinase mTOR [K07203; EC 2.7.11.1]
* Lst8 (115439846): target of rapamycin complex subunit lst8 isoform X1 [K08266]
* S6k (115443136): LOW QUALITY PROTEIN: ribosomal protein S6 kinase beta-2 [K04688; EC 2.7.11.1]
* Tap42 (115446574): immunoglobulin-binding protein 1 [K17606]
* mts (115441921): serine/threonine-protein phosphatase 2A catalytic subunit beta isoform [K04382; EC 3.1.3.16]
* Atg1 (115445191): serine/threonine-protein kinase unc-51 [K08269; EC 2.7.11.1]
* 119188316: LOW QUALITY PROTEIN: autophagy-related protein 13 homolog [K08331]
* 115446034: autophagy-related protein 13 homolog [K08331]
* Atg17 (115454036): RB1-inducible coiled-coil protein 1 isoform X1 [K17589]
* 119189202: LOW QUALITY PROTEIN: autophagy-related protein 2 homolog A-like [K17906]
* 115446910: autophagy-related protein 2 homolog A [K17906]
* 115451455: WD repeat domain phosphoinositide-interacting protein 2 isoform X3 [K17908]
* 115452366: WD repeat domain phosphoinositide-interacting protein 3 [K22991]
* 115446063: WD repeat domain phosphoinositide-interacting protein 4 isoform X1 [K22991]
* Atg9 (115444849): autophagy-related protein 9A [K17907]
* 119192783: LOW QUALITY PROTEIN: autophagy-related protein 9A-like [K17907]
* 115454077: transcription factor SPT20 homolog isoform X1 [K21245]
* Rab8 (115448337): ras-related protein Rab-8A isoform X3 [K07901]
* Rab39 (115442068): ras-related protein Rab-39B [K07925]
* 115449208: uncharacterized protein LOC115449208 isoform X3 [K14381]
* 115441676: protein ref(2)P isoform X1 [K14381]
* IKKepsilon (115452801): LOW QUALITY PROTEIN: serine/threonine-protein kinase TBK1 [K05410; EC 2.7.11.10]
* 115451912: ras-related protein Rab-1A [K07874]
* 119191500: ras-related protein ORAB-1-like [K07874]
* 119192877: ras-related protein Rab-1A-like [K07874]
* 119189239: ras-related protein ORAB-1-like [K07874]
* RagA-B (115446989): ras-related GTP-binding protein A [K16185]
* RagC-D (115444984): ras-related GTP-binding protein C [K16186]
* 119191242: serine/threonine-protein kinase STK11-like [K07298; EC 2.7.11.1]
* 119188506: LOW QUALITY PROTEIN: serine/threonine-protein kinase STK11-like [K07298; EC 2.7.11.1]
* 115441083: LOW QUALITY PROTEIN: serine/threonine-protein kinase STK11 [K07298; EC 2.7.11.1]
* 119188334: LOW QUALITY PROTEIN: 5'-AMP-activated protein kinase catalytic subunit alpha-2-like [K07198; EC 2.7.11.31]
* 115452518: LOW QUALITY PROTEIN: 5'-AMP-activated protein kinase catalytic subunit alpha-2 [K07198; EC 2.7.11.31]
* Pka-C1 (115440352): cAMP-dependent protein kinase catalytic subunit 1 [K04345; EC 2.7.11.11]
* 115442624: cAMP-dependent protein kinase catalytic subunit 1-like [K04345; EC 2.7.11.11]
* 115442625: cAMP-dependent protein kinase catalytic subunit alpha-like [K04345; EC 2.7.11.11]
* 115456253: LOW QUALITY PROTEIN: cAMP-dependent protein kinase catalytic subunit alpha-like [K04345; EC 2.7.11.11]
* 115442626: cAMP-dependent protein kinase catalytic subunit 1-like [K04345; EC 2.7.11.11]
* bsk (115444202): stress-activated protein kinase JNK isoform X1 [K04440; EC 2.7.11.24]
* Atg6 (115453095): beclin-1-like protein [K08334]
* 115444011: nuclear receptor-binding factor 2 [K21246]
* Vps15 (115443000): phosphoinositide 3-kinase regulatory subunit 4 [K08333; EC 2.7.11.1]
* Pi3K59F (115444773): phosphatidylinositol 3-kinase catalytic subunit type 3 isoform X1 [K00914; EC 2.7.1.137]
* Atg14 (115446745): beclin 1-associated autophagy-related key regulator isoform X1 [K17889]
* 115451291: uncharacterized protein LOC115451291 [K17985]
* 115451152: TNF receptor-associated factor 6 isoform X1 [K03175; EC 2.3.2.27]
* 119190168: LOW QUALITY PROTEIN: TNF receptor-associated factor 6-like [K03175; EC 2.3.2.27]
* Tango5 (115442664): vacuole membrane protein 1 [K21248]
* Syx17 (115454769): syntaxin-17 isoform X1 [K08491]
* Uvrag (115456337): uncharacterized protein LOC115456337 [K21249]
* 115448919: calcium/calmodulin-dependent protein kinase kinase 1 [K07359; EC 2.7.11.17]
* Tak1 (115440218): mitogen-activated protein kinase kinase kinase 7 [K04427; EC 2.7.11.25]
* Ire1 (115440706): serine/threonine-protein kinase/endoribonuclease IRE1 [K08852; EC 2.7.11.1, 3.1.26.-]
* 119191593: LOW QUALITY PROTEIN: inositol 1,4,5-trisphosphate receptor-like [K04958]
* 119193661: LOW QUALITY PROTEIN: inositol 1,4,5-trisphosphate receptor-like [K04958]
* Itpr (115442956): inositol 1,4,5-trisphosphate receptor isoform X1 [K04958]
* 119191772: high mobility group protein DSP1-like [K10802]
* 115446652: high mobility group-T protein [K10802]
* 115440484: eukaryotic translation initiation factor 2-alpha kinase isoform X1 [K08860; EC 2.7.11.1]
* Gcn2 (115449687): LOW QUALITY PROTEIN: eIF-2-alpha kinase GCN2 [K16196; EC 2.7.11.1]
* 119189196: eIF-2-alpha kinase GCN2-like [K16196; EC 2.7.11.1]
* 119189923: eukaryotic translation initiation factor 2 subunit 1-like [K03237]
* 115448407: eukaryotic translation initiation factor 2 subunit 1 [K03237]
* 115449517: myotubularin-related protein 3 isoform X1 [K18082; EC 3.1.3.48, 3.1.3.64, 3.1.3.95]
* Atg12 (115449458): autophagy protein 12-like [K08336]
* Atg5 (115452378): autophagy protein 5 isoform X1 [K08339]
* Atg16 (115444242): LOW QUALITY PROTEIN: autophagy-related protein 16 [K17890]
* Atg7 (115446829): ubiquitin-like modifier-activating enzyme ATG7 [K08337]
* Atg10 (115446955): ubiquitin-like-conjugating enzyme ATG10 [K17888]
* 119192011: ubiquitin-like-conjugating enzyme ATG3 [K08343]
* 119192839: ubiquitin-like-conjugating enzyme ATG3 [K08343]
* Atg3 (115443540): ubiquitin-like-conjugating enzyme ATG3 [K08343]
* 115442897: putative Ras-related protein Rab-33 [K07920]
* Atg8 (115451780): gamma-aminobutyric acid receptor-associated protein [K08341]
* 115448240: microtubule-associated proteins 1A/1B light chain 3C [K10435]
* Atg4a (115449412): cysteine protease ATG4B [K08342; EC 3.4.22.-]
* Atg4b (115451524): cysteine protease ATG4D [K08342; EC 3.4.22.-]
* bchs (115440468): WD repeat and FYVE domain-containing protein 3 [K22262]
* RpL40 (115445422): ubiquitin [K02927]
* RpS27A (115445921): ubiquitin-40S ribosomal protein S27a [K02977]
* 115440119: LOW QUALITY PROTEIN: polyubiquitin-A [K08770]
* 115440127: LOW QUALITY PROTEIN: polyubiquitin-C [K08770]
* Snap29 (115441330): synaptosomal-associated protein 29 [K08509]
* Ykt6 (115442885): synaptobrevin homolog YKT6 [K08516]
* Syx7 (115455752): syntaxin-7 [K08488]
* 115446971: LOW QUALITY PROTEIN: uncharacterized protein LOC115446971 [K23883]
* Plekhm1 (115445547): pleckstrin homology domain-containing family M member 1 [K23282]
* Vps11 (115452501): vacuolar protein sorting-associated protein 11 homolog [K20179]
* Vps16A (115447448): vacuolar protein sorting-associated protein 16 homolog [K20180]
* dor (115444823): vacuolar protein sorting-associated protein 18 homolog isoform X1 [K20181]
* car (115441375): vacuolar protein sorting-associated protein 33A [K20182]
* Vps39 (115442350): vam6/Vps39-like protein [K20183]
* lt (115448749): vacuolar protein sorting-associated protein 41 homolog [K20184]
* Bruce (115452625): baculoviral IAP repeat-containing protein 6 isoform X1 [K10586; EC 2.3.2.23]
* 115448169: LOW QUALITY PROTEIN: Golgi reassembly-stacking protein 2 [K26797]
* Rab7 (115441837): ras-related protein Rab-7a [K07897; EC 3.6.5.2]
* Lamp1 (115445322): lysosome-associated membrane glycoprotein 1 [K06528]
* CatD (115450033): lysosomal aspartic protease [K01379; EC 3.4.23.5]
* 119189808: lysosomal aspartic protease-like [K01379; EC 3.4.23.5]
* Bcp (115450023): cathepsin L [K01365; EC 3.4.22.15]
* 119192554: cathepsin B-like [K01363; EC 3.4.22.1]
* CtsB (115440409): cathepsin B [K01363; EC 3.4.22.1]
* 115441274: cathepsin B-like [K01363; EC 3.4.22.1]
* 115455983: cathepsin B-like [K01363; EC 3.4.22.1]
* 115455971: cathepsin B [K01363; EC 3.4.22.1]
* 115455975: cathepsin B [K01363; EC 3.4.22.1]
* 119190012: cathepsin B-like [K01363; EC 3.4.22.1]
